D-tagatose 6-phosphate degradation in Butyrivibrio proteoclasticus

Class: Carbohydrate metabolism. Proteins placed by automatic annotation (unreviewed entries).

Sub-pathway: D-glyceraldehyde 3-phosphate and glycerone phosphate from D-tagatose 6-phosphate
Step 1 of 2: tagatose-6-phosphate kinase (EC 2.7.1.144). Genes: SAMN04487928_104130 (A0A1I5RQ22)
  D-tagatofuranose 6-phosphate + ATP = D-tagatofuranose 1,6-bisphosphate + ADP + H(+) [RHEA:12420]
